16bestgem Fistulifera solaris: 3-phosphoinositide biosynthesis
Organism: Fistulifera solaris
6 reactions and 73 genes.

- a CDP-diacylglycerol + myo-inositol → a 1-phosphatidyl-1D-myo-inositol + CMP + H+ in the cytosol. CDP-diacylglycerol--inositol 3-phosphatidyltransferase, encoded by FisN_5Hu065.
- a 1-phosphatidyl-1D-myo-inositol + ATP → a 1-phosphatidyl-1D-myo-inositol 3-phosphate + ADP + H+ in the cytosol. phosphatidylinositol 3-kinase, encoded by (FisN_3Lh173 and FisN_3Hh173) or (FisN_21Hh209 and FisN_21Lh209) or (FisN_UnNu033) or (FisN_4Hh507 and FisN_4Lh507).
- a 1-phosphatidyl-1D-myo-inositol 3-phosphate + ATP → 1-phosphatidyl-1D-myo-inositol 3,5-bisphosphate + ADP + H+ in the cytosol. 1-phosphatidylinositol-3-phosphate 5-kinase, encoded by (FisN_5Hh382 and FisN_5Lh382) or (FisN_17Lh192 and FisN_15Lh094 and FisN_25Hh056 and FisN_17Hh192 and FisN_10Hh229 and FisN_29Hh075 and FisN_15Hh094 and FisN_25Lh056 and FisN_10Lh229) or (FisN_22Hh264 and FisN_22Lh264).
- a 1-phosphatidyl-1D-myo-inositol + ATP → a 1-phosphatidyl-1D-myo-inositol 4-phosphate + ADP + H+ in the cytosol. phosphatidylinositol 4-kinase A, encoded by (FisN_1Hh411 and FisN_1Lh411) or (FisN_14Hh148 and FisN_14Lh148) or (FisN_13Hh383 and FisN_13Lh383) or (FisN_20Lh104 and FisN_20Hh104) or (FisN_4Lh049 and FisN_4Hh049) or (FisN_21Hu112) or (FisN_21Hu002 and FisN_6Lh001 and FisN_6Hh001).
- a 1-phosphatidyl-1D-myo-inositol 4-phosphate + ATP → a 1-phosphatidyl-1D-myo-inositol 4,5-bisphosphate + ADP + H+ in the cytosol. 1-phosphatidylinositol-4-phosphate 5-kinase, encoded by (FisN_17Lh192 and FisN_15Lh094 and FisN_25Hh056 and FisN_17Hh192 and FisN_10Hh229 and FisN_29Hh075 and FisN_15Hh094 and FisN_25Lh056 and FisN_10Lh229) or (FisN_17Lh209 and FisN_17Hh209) or (FisN_9Hh236 and FisN_9Lh236) or (FisN_8Hh137 and FisN_8Lh137) or (FisN_29Hh026 and FisN_29Lh026) or (FisN_10Hh371) or (FisN_4Lh022 and FisN_4Hh022) or (FisN_20Lh122 and FisN_20Hh122) or (FisN_25Hh060 and FisN_25Lh029 and FisN_21Lh108 and FisN_21Hh108 and FisN_25Lh030 and FisN_18Lh284 and FisN_18Hh284 and FisN_25Hh029 and FisN_10Lh371 and FisN_19Lh191 and FisN_25Lh060 and FisN_19Hh191 and FisN_25Hh030) or (FisN_16Hh117 and FisN_16Lh117 and FisN_3Hh101 and FisN_3Lh101 and FisN_8Hh250 and FisN_8Hh251 and FisN_14Lh305 and FisN_8Lh250 and FisN_8Lh251 and FisN_14Hh305).
- a 1-phosphatidyl-1D-myo-inositol 4,5-bisphosphate + ATP → 1-phosphatidyl-1D-myo-inositol 3,4,5-trisphosphate + ADP + H+ in the cytosol. phosphoinositide-3-kinase, regulatory subunit 4, encoded by (FisN_23Lh146) or (FisN_23Hh146).